D-ribose degradation in Cephalotus follicularis

Class: Carbohydrate metabolism. Proteins placed by automatic annotation (unreviewed entries).

Sub-pathway: D-ribose 5-phosphate from beta-D-ribopyranose
Step 2 of 2: ribokinase (EC 2.7.1.15). Genes: CFOL_v3_04395 (A0A1Q3AYQ8)
  D-ribose + ATP = D-ribose 5-phosphate + ADP + H(+) [RHEA:13697]
